A KEGG organism pathway
Organism: Aspergillus fumigatus (Eukaryotes > Fungi > Ascomycetes > Eurotiomycetes)
Derived from the reference map by orthology, which does not show that the pathway is active here.

Genes
- AFUA_7G05990: 5-formyltetrahydrofolate cyclo-ligase [K01934; EC 6.3.3.2]
- AFUA_3G08650: C1 tetrahydrofolate synthase [K00288; EC 1.5.1.5, 3.5.4.9, 6.3.4.3]
- AFUA_2G11300: methylenetetrahydrofolate reductase [K25004; EC 1.5.1.53]
- AFUA_5G03480: methylenetetrahydrofolate reductase [K25004; EC 1.5.1.53]
- AFUA_5G07970: ABC metal ion transporter [K05665; EC 7.6.2.3]
- AFUA_2G14020: ABC transporter [K05681]
- AFUA_6G07280: ABC transporter (Adp1) [K05681]
- AFUA_4G08060: tetrahydrofolylpolyglutamate synthase (Met7) [K01930; EC 6.3.2.17]
- AFUA_6G09440: tetrahydrofolylpolyglutamate synthase [K01930; EC 6.3.2.17]
- AFUA_8G04160: folylpolyglutamate synthetase [K01930; EC 6.3.2.17]
- AFUA_2G08890: dihydrofolate reductase [K00287; EC 1.5.1.3]
- AFUA_2G07810: cytosolic hydroxymethyltransferase [K00600; EC 2.1.2.1]
- AFUA_3G09320: serine hydroxymethyltransferase [K00600; EC 2.1.2.1]
- AFUA_4G04270: thymidylate synthase [K00560; EC 2.1.1.45]
- AFUA_5G01500: homocysteine S-methyltransferase [K00547; EC 2.1.1.10]

The pathway described above: Folate transport and metabolism - Aspergillus fumigatus
KEGG pathway afm04981
Class: Organismal Systems > Digestive system
